Organism: Ewingella americana ATCC 33852. Proteins placed by automatic annotation (unreviewed entries).

Sub-pathway: D-alanine from L-alanine
Step 1 of 1: alanine racemase (EC 5.1.1.1). Genes: alr (GEAM_3274, A0A085G6X0), GEAM_1772 (A0A085GBP4)
  L-alanine = D-alanine [RHEA:20249]

Pathway: D-alanine biosynthesis (amino-acid biosynthesis) in Ewingella americana ATCC 33852.
